Gene list: KEGG_AP-2_COMPLEX_SUBUNIT_ALPHA
Species: Populus trichocarpa
Database: PlantGSEA
Description: AP-2 complex subunit alpha

Genes (2):
Potri.004G189700, Potri.009G150300
